Oxidative Phosphorylation in Halomonas anticariensis FP35 DSM 16096
Subsystem of EMBL GEMs Halomonas anticariensis FP35 DSM 16096, a genome-scale metabolic model of Halomonas anticariensis FP35 DSM 16096. It holds 36 reactions and 69 genes.
The model file names no subsystems; reactions are grouped by the subsystem or pathway that their identifiers have in BiGG, VMH, KEGG or MetaCyc, so a group may be only a fragment of its pathway.

1. ATP synthase (four protons for one ATP) (periplasm), EC 3.6.3.14
   ADP [cytosol] + Phosphate [cytosol] + 4 H+ [periplasm] -> ATP [cytosol] + 3 H+ [cytosol] + H2O [cytosol]
   Genes: WP_016418322.1 and WP_016418323.1 and WP_016418324.1 and WP_016418325.1 and WP_016418326.1 and WP_016418327.1 and WP_016418328.1 and WP_016418329.1

2. Calcium transport via ABC system, EC 3.6.3.8
   ATP [cytosol] + H2O [cytosol] + Calcium [extracellular space] -> ADP [cytosol] + Calcium [cytosol] + H+ [cytosol] + Phosphate [cytosol]
   Genes: WP_016415786.1

3. Cytochrome oxidase bd (ubiquinol-8: 2 protons) (periplasm)
   2 H+ [cytosol] + 0.5 O2 [cytosol] + Ubiquinol-8 [cytosol] -> H2O [cytosol] + Ubiquinone-8 [cytosol] + 2 H+ [periplasm]
   Genes: WP_016415026.1 and WP_016415027.1

4. Cytochrome oxidase bo3 (ubiquinol-8: 2.5 protons)
   2.5 H+ [cytosol] + 0.5 O2 [cytosol] + Ubiquinol-8 [cytosol] -> H2O [cytosol] + Ubiquinone-8 [cytosol] + 2.5 H+ [extracellular space]
   Genes: WP_016416629.1 and WP_016416630.1 and WP_016416631.1 and WP_016416632.1

5. Cytochrome oxidase bo3 (ubiquinol-8: 4 protons) (periplasm)
   4 H+ [cytosol] + 0.5 O2 [cytosol] + Ubiquinol-8 [cytosol] -> H2O [cytosol] + Ubiquinone-8 [cytosol] + 4 H+ [periplasm]
   Genes: (WP_016415042.1 and WP_016416629.1 and WP_016416631.1 and WP_016416632.1) or (WP_016416629.1 and WP_016416630.1 and WP_016416631.1 and WP_016416632.1)

6. Glycerol-3-phosphate dehydrogenase (ubiquinone-8)
   Glycerol 3-phosphate + Ubiquinone-8 -> Dihydroxyacetone phosphate + Ubiquinol-8  (cytosol)
   Genes: WP_016415351.1 or WP_016418052.1

7. Glucose dehydrogenase (ubiquinone-8 as acceptor) (periplasm)
   Ubiquinone-8 [cytosol] + D-Glucose [periplasm] + H2O [periplasm] -> Ubiquinol-8 [cytosol] + D-Gluconate [periplasm] + H+ [periplasm]
   Genes: WP_016417101.1

8. L-Lactate dehydrogenase (ubiquinone), EC 1.1.2.3
   L-Lactate + Ubiquinone-8 -> Pyruvate + Ubiquinol-8  (cytosol)
   Genes: WP_016417620.1 or (WP_016418734.1 and WP_016418735.1 and WP_016418736.1)

9. NADH dehydrogenase (ubiquinone-8 & 3 protons) (periplasm), EC 1.6.5.3
   4 H+ [cytosol] + NADH [cytosol] + Ubiquinone-8 [cytosol] -> NAD+ [cytosol] + Ubiquinol-8 [cytosol] + 3 H+ [periplasm]
   Genes: WP_016418972.1 and WP_016418973.1 and WP_016418974.1 and WP_016418975.1 and WP_016418977.1 and WP_016418978.1 and WP_016418979.1 and WP_016418980.1 and WP_016418981.1 and WP_016418982.1 and WP_016418983.1 and WP_016418984.1 and WP_081645942.1

10. NADH dehydrogenase (ubiquinone-8 )
   H+ + NADH + Ubiquinone-8 -> NAD+ + Ubiquinol-8  (cytosol)
   Genes: WP_016418138.1

11. NADPH Quinone Reductase (Ubiquinone-8)
   H+ + NADPH + Ubiquinone-8 -> NADP+ + Ubiquinol-8  (cytosol)
   Genes: WP_016417703.1 or WP_016418535.1

12. NAD transhydrogenase, EC 1.6.1.3
   NAD+ + NADPH -> NADH + NADP+  (cytosol)
   Genes: WP_016415601.1 or (WP_016418091.1 and WP_016418092.1)

13. Nitrate reductase (Ubiquinol-8)
   2 H+ [cytosol] + Nitrate [cytosol] + Ubiquinol-8 [cytosol] -> H2O [cytosol] + Nitrite [cytosol] + Ubiquinone-8 [cytosol] + 2 H+ [extracellular space]
   Genes: WP_016418930.1 and WP_016418931.1 and WP_016418932.1 and WP_016418933.1

14. Nitrite Reductase (NADH), EC 1.7.1.4
   5 H+ + 3 NADH + Nitrite -> 2 H2O + 3 NAD+ + Ammonium  (cytosol)
   Genes: WP_016416743.1 and WP_016416744.1

15. Nitrate reductase (Ubiquinol-8) (periplasm)
   2 H+ [cytosol] + Nitrate [cytosol] + Ubiquinol-8 [cytosol] -> H2O [cytosol] + Nitrite [cytosol] + Ubiquinone-8 [cytosol] + 2 H+ [periplasm]
   Genes: WP_016418930.1 and WP_016418931.1 and WP_016418932.1 and WP_016418933.1

16. QRr
   H+ + NADPH + Ubiquinone -> NADP+ + Ubiquinol  (cytosol)
   Genes: WP_016417424.1

17. Succinate dehydrogenase (irreversible)
   Ubiquinone-8 + Succinate -> Fumarate + Ubiquinol-8  (cytosol)
   Genes: WP_016416529.1 and WP_016416530.1 and WP_016416531.1 and WP_016416532.1

18. NAD(P) transhydrogenase, EC 1.6.1.1
   NADH [cytosol] + NADP+ [cytosol] + 2 H+ [extracellular space] -> 2 H+ [cytosol] + NAD+ [cytosol] + NADPH [cytosol]
   Genes: WP_016418091.1 and WP_016418092.1

19. NAD(P) transhydrogenase (periplasm), EC 1.6.1.1
   NADH [cytosol] + NADP+ [cytosol] + 2 H+ [periplasm] -> 2 H+ [cytosol] + NAD+ [cytosol] + NADPH [cytosol]
   Genes: WP_016418091.1 and WP_016418092.1

20. Thioredoxin reductase (NADPH), EC 1.8.1.9
   H+ + NADPH + Oxidized thioredoxin -> NADP+ + Reduced thioredoxin  (cytosol)
   Genes: WP_016414721.1 or WP_016417359.1 or WP_016417416.1 or (WP_016417359.1 and WP_016417416.1) or (WP_016417359.1 and WP_016418149.1)

21. CYO1b
   0.5 O2 + 2 Ferrocytochrome c C42H53FeN8O6S2 -> H2O + 2 Ferricytochrome c  (cytosol)
   Genes: (WP_016415047.1 and WP_016415048.1 and WP_016415049.1 and WP_081645790.1) or (WP_016415894.1 and WP_016415895.1 and WP_016415897.1 and WP_021029161.1)

22. CYO1 KT
   2 H+ [cytosol] + Ubiquinol-8 [cytosol] + 2 Ferricytochrome c [cytosol] -> Ubiquinone-8 [cytosol] + 2 H+ [periplasm] + 2 Ferrocytochrome c C42H53FeN8O6S2 [cytosol]
   Genes: WP_016414567.1 and WP_016414568.1 and WP_016414569.1

23. Dimethyl sulfoxide reductase (Demethylmenaquinol 8) (periplasm)
   2-Demethylmenaquinol 8 [cytosol] + Dimethyl sulfoxide [periplasm] -> 2-Demethylmenaquinone 8 [cytosol] + Dimethyl sulfide [periplasm] + H2O [periplasm]

24. Glycerol-3-phosphate dehydrogenase (demethylmenaquinone-8), EC 1.1.99.5
   2-Demethylmenaquinone 8 + Glycerol 3-phosphate -> 2-Demethylmenaquinol 8 + Dihydroxyacetone phosphate  (cytosol)
   Genes: WP_016418052.1

25. Tetrathionate Dehydrogenase Demethylmenaquinol 8 periplasm
   2-Demethylmenaquinol 8 [cytosol] + Tetrathionate [periplasm] -> 2-Demethylmenaquinone 8 [cytosol] + 2 H+ [periplasm] + 2 Thiosulfate [periplasm]

26. NADH dehydrogenase (demethylmenaquinone-8 & 3 protons) (periplasm), EC 1.6.5.3
   2-Demethylmenaquinone 8 [cytosol] + 4 H+ [cytosol] + NADH [cytosol] -> 2-Demethylmenaquinol 8 [cytosol] + NAD+ [cytosol] + 3 H+ [periplasm]
   Genes: WP_016418972.1 and WP_016418973.1 and WP_016418974.1 and WP_016418975.1 and WP_016418977.1 and WP_016418978.1 and WP_016418979.1 and WP_016418980.1 and WP_016418981.1 and WP_016418982.1 and WP_016418983.1 and WP_016418984.1 and WP_081645942.1

27. Trimethylamine N-oxide reductase (demethylmenaquinol 8) (periplasm)
   2-Demethylmenaquinol 8 [cytosol] + H+ [periplasm] + Trimethylamine N-oxide [periplasm] -> 2-Demethylmenaquinone 8 [cytosol] + H2O [periplasm] + Trimethylamine [periplasm]

28. NADH dehydrogenase (demethylmenaquinone-8 & 0 protons)
   2-Demethylmenaquinone 8 + H+ + NADH -> 2-Demethylmenaquinol 8 + NAD+  (cytosol)
   Genes: WP_016418138.1

29. NADPH Quinone Reductase (2-Demethylmenaquinone-8)
   2-Demethylmenaquinone 8 + H+ + NADPH -> 2-Demethylmenaquinol 8 + NADP+  (cytosol)
   Genes: WP_016417703.1

30. Glycerol-3-phosphate dehydrogenase (menaquinone-8)
   Glycerol 3-phosphate + Menaquinone 8 -> Dihydroxyacetone phosphate + Menaquinol 8  (cytosol)
   Genes: WP_016418052.1

31. Nitrate reductase (Menaquinol-8)
   2 H+ [cytosol] + Menaquinol 8 [cytosol] + Nitrate [cytosol] -> H2O [cytosol] + Menaquinone 8 [cytosol] + Nitrite [cytosol] + 2 H+ [extracellular space]
   Genes: WP_016418930.1 and WP_016418931.1 and WP_016418932.1 and WP_016418933.1

32. L-Lactate dehydrogenase (menaquinone), EC 1.1.2.3
   L-Lactate + Menaquinone 8 -> Menaquinol 8 + Pyruvate  (cytosol)
   Genes: WP_016417620.1 or (WP_016418734.1 and WP_016418735.1 and WP_016418736.1)

33. Nitrate reductase (Menaquinol-8) (periplasm)
   2 H+ [cytosol] + Menaquinol 8 [cytosol] + Nitrate [cytosol] -> H2O [cytosol] + Menaquinone 8 [cytosol] + Nitrite [cytosol] + 2 H+ [periplasm]
   Genes: WP_016418930.1 and WP_016418931.1 and WP_016418932.1 and WP_016418933.1

34. NADH dehydrogenase (menaquinone-8 & 0 protons)
   H+ + Menaquinone 8 + NADH -> Menaquinol 8 + NAD+  (cytosol)
   Genes: WP_016415990.1 or WP_016418138.1

35. NADH dehydrogenase (menaquinone-8 & 3 protons) (periplasm), EC 1.6.5.3
   4 H+ [cytosol] + Menaquinone 8 [cytosol] + NADH [cytosol] -> Menaquinol 8 [cytosol] + NAD+ [cytosol] + 3 H+ [periplasm]
   Genes: WP_016418972.1 and WP_016418973.1 and WP_016418974.1 and WP_016418975.1 and WP_016418977.1 and WP_016418978.1 and WP_016418979.1 and WP_016418980.1 and WP_016418981.1 and WP_016418982.1 and WP_016418983.1 and WP_016418984.1 and WP_081645942.1

36. NADPH Quinone Reductase (Menaquinone-8)
   H+ + Menaquinone 8 + NADPH -> Menaquinol 8 + NADP+  (cytosol)
   Genes: WP_016415990.1 or WP_016417703.1

Genes: WP_016418322.1, WP_016418323.1, WP_016418324.1, WP_016418325.1, WP_016418326.1, WP_016418327.1, WP_016418328.1, WP_016418329.1, WP_016415786.1, WP_016415047.1, WP_016415048.1, WP_016415049.1, WP_081645790.1, WP_016415894.1, WP_016415895.1, WP_016415897.1, WP_021029161.1, WP_016414567.1, WP_016414568.1, WP_016414569.1, WP_016415026.1, WP_016415027.1, WP_016416629.1, WP_016416630.1, WP_016416631.1, WP_016416632.1, WP_016415042.1, WP_016415351.1, WP_016418052.1, WP_016417101.1, WP_016417620.1, WP_016418734.1, WP_016418735.1, WP_016418736.1, WP_016415990.1, WP_016418138.1, WP_016418972.1, WP_016418973.1, WP_016418974.1, WP_016418975.1, WP_016418977.1, WP_016418978.1, WP_016418979.1, WP_016418980.1, WP_016418981.1, WP_016418982.1, WP_016418983.1, WP_016418984.1, WP_081645942.1, WP_016417703.1, WP_016418535.1, WP_016415601.1, WP_016418091.1, WP_016418092.1, WP_016418930.1, WP_016418931.1, WP_016418932.1, WP_016418933.1, WP_016416743.1, WP_016416744.1, WP_016417424.1, WP_016416529.1, WP_016416530.1, WP_016416531.1, WP_016416532.1, WP_016414721.1, WP_016417359.1, WP_016417416.1, WP_016418149.1